EMBL GEMs Fibrella aestuarina BUZ 2: Tyrosine, Tryptophan, and Phenylalanine Metabolism
Organism: Fibrella aestuarina BUZ 2
18 reactions and 25 genes.
The model file names no subsystems; reactions are grouped by the subsystem or pathway that their identifiers have in BiGG, VMH, KEGG or MetaCyc, so a group may be only a fragment of its pathway.

- D-Erythrose 4-phosphate + H2O + Phosphoenolpyruvate => 2-Dehydro-3-deoxy-D-arabino-heptonate 7-phosphate + Phosphate in the cytosol. 3-deoxy-D-arabino-heptulosonate 7-phosphate synthetase (EC 2.5.1.54), encoded by WP_015331639.1.
- 2-Dehydro-3-deoxy-D-arabino-heptonate 7-phosphate => 3-Dehydroquinate + Phosphate in the cytosol. 3-dehydroquinate synthase (EC 4.2.3.4), encoded by WP_015330805.1 or WP_015332721.1.
- 3-Dehydroquinate => 3-Dehydroshikimate + H2O in the cytosol. 3-dehydroquinate dehydratase, irreversible (EC 4.2.1.10), encoded by WP_041259170.1.
- 3-Dehydroshikimate + H+ + Nicotinamide adenine dinucleotide phosphate - reduced <=> Nicotinamide adenine dinucleotide phosphate + Shikimate in the cytosol. Shikimate dehydrogenase (EC 1.1.1.282), encoded by WP_015334472.1.
- ATP + Shikimate => ADP + H+ + Shikimate 5-phosphate in the cytosol. Shikimate kinase (EC 2.7.1.71), encoded by WP_015332721.1.
- Phosphoenolpyruvate + Shikimate 5-phosphate <=> 5-O-(1-Carboxyvinyl)-3-phosphoshikimate + Phosphate in the cytosol. 3-phosphoshikimate 1-carboxyvinyltransferase (EC 2.5.1.19), encoded by WP_015333888.1.
- 5-O-(1-Carboxyvinyl)-3-phosphoshikimate => Chorismate + Phosphate in the cytosol. Chorismate synthase (EC 4.2.3.5), encoded by WP_015329745.1.
- Chorismate + L-Glutamine => Anthranilate + L-Glutamate + H+ + Pyruvate in the cytosol. Anthranilate synthase (EC 4.1.3.27), encoded by WP_015329594.1 or WP_015329596.1 or (WP_015329595.1 and WP_015329596.1) or (WP_015329596.1 and WP_015332217.1).
- Anthranilate + 5-Phospho-alpha-D-ribose 1-diphosphate => Diphosphate + N-(5-Phospho-D-ribosyl)anthranilate in the cytosol. Anthranilate phosphoribosyltransferase (EC 2.4.2.18), encoded by WP_015329594.1 or WP_015329596.1.
- N-(5-Phospho-D-ribosyl)anthranilate => 1-(2-Carboxyphenylamino)-1-deoxy-D-ribulose 5-phosphate in the cytosol. Phosphoribosylanthranilate isomerase (irreversible) (EC 5.3.1.24), encoded by WP_015329592.1 or WP_015329934.1.
- 1-(2-Carboxyphenylamino)-1-deoxy-D-ribulose 5-phosphate + H+ => C'-(3-Indolyl)-glycerol 3-phosphate + CO2 + H2O in the cytosol. Indole-3-glycerol-phosphate synthase (EC 4.1.1.48), encoded by WP_015329593.1.
- C'-(3-Indolyl)-glycerol 3-phosphate + L-Serine => Glyceraldehyde 3-phosphate + H2O + L-Tryptophan in the cytosol. Tryptophan synthase (indoleglycerol phosphate) (EC 4.2.1.20), encoded by WP_015329589.1 or (WP_015329589.1 and WP_015329590.1).
- 2-Oxoglutarate + L-Phenylalanine <=> L-Glutamate + Phenylpyruvate in the cytosol. Phenylalanine transaminase (EC 2.6.1.9), encoded by WP_015329187.1 or WP_015329835.1 or WP_015332175.1 or WP_015333577.1 or WP_015333923.1 or WP_015333967.1 or WP_015334361.1.
- 2-Oxoglutarate + L-Tyrosine <=> 3-(4-Hydroxyphenyl)pyruvate + L-Glutamate in the cytosol. Tyrosine transaminase (EC 2.6.1.1, 2.6.1.5, 2.6.1.57), encoded by WP_015329187.1 or WP_015329835.1 or WP_015332175.1 or WP_015333577.1 or WP_015333923.1 or WP_015334361.1.
- Chorismate => Prephenate in the cytosol. Chorismate mutase (EC 5.4.99.5), encoded by WP_041258367.1.
- Nicotinamide adenine dinucleotide + Prephenate => 3-(4-Hydroxyphenyl)pyruvate + CO2 + Nicotinamide adenine dinucleotide - reduced in the cytosol. Prephenate dehydrogenase (EC 1.3.1.12), encoded by WP_015333576.1.
- H+ + Prephenate => CO2 + H2O + Phenylpyruvate in the cytosol. Prephenate dehydratase (EC 4.2.1.91), encoded by WP_041258367.1.
- Indole + L-Serine => H2O + L-Tryptophan in the cytosol. Tryptophan synthase (indole) (EC 4.2.1.20), encoded by WP_015329590.1.

Genes: WP_015329594.1, WP_015329596.1, WP_015329595.1, WP_015332217.1, WP_041258367.1, WP_015329745.1, WP_015331639.1, WP_015330805.1, WP_015332721.1, WP_041259170.1, WP_015329593.1, WP_015329187.1, WP_015329835.1, WP_015332175.1, WP_015333577.1, WP_015333923.1, WP_015333967.1, WP_015334361.1, WP_015333576.1, WP_015329592.1, WP_015329934.1, WP_015333888.1, WP_015334472.1, WP_015329589.1, WP_015329590.1